# Cell cycle organisation > cytokinesis > phragmoplast microtubule organization > protein kinase (RUK)

Organism: Brassica oleracea
Source: MapMan bin assignment (PLAZA 5.0)

Genes assigned to this bin (2):
- BolC9t58645H
- BolC3t13535H

Identifier: 13.4.3.3
Parent bin: Cell cycle organisation > cytokinesis > phragmoplast microtubule organization
